Putrescine biosynthesis I

Organism: Leersia perrieri
Source: Plant Reactome R-LPE-1119447; GO: obsolete putrescine biosynthetic process from arginine (GO:0033388)

Inferred computationally, by protein orthology, from the curated rice pathway; names of forms and residue numbers follow that pathway's proteins.

Parent pathway: Amine and polyamine biosynthesis

Steps:

Step 1. Arginine decarboxylase
Inputs: L-Arg
Outputs: CO2 + AGM
Takes place in: cytosol
Catalyst: LPERR06G01710, arginine decarboxylase activity (EC 4.1.1.19)
Where:
  L-Arg = L-argininium(1+)
  AGM = agmatinium(2+)
Leads on, in another pathway, to: Agmatine deiminase (in Putrescine biosynthesis II)

Participating genes (1): LPERR06G01710